A KEGG organism pathway
Organism: Glarea lozoyensis (Eukaryotes > Fungi > Ascomycetes > Leotiomycetes)
Genes are placed on KEGG's reference pathway by orthology. The organism may not use every step.

## Reactions
* UDP-glucose => UDP-glucuronate. UDP-glucose + H2O + 2 NAD+ <=> UDP-glucuronate + 2 NADH + 2 H+ (R00286, EC 1.1.1.22). Catalysed by UDPglucose 6-dehydrogenase: GLAREA_09402.
* D-Glucuronate <=> L-Gulonate. L-Gulonate + NADP+ <=> D-Glucuronate + NADPH + H+ (R01481, EC 1.1.1.2). Catalysed by alcohol dehydrogenase (NADP+): GLAREA_01111, GLAREA_01812, GLAREA_10413, GLAREA_12326.
* L-Gulonate <=> L-Gulono-1,4-lactone. L-Gulono-1,4-lactone + H2O <=> L-Gulonate (R02933, EC 3.1.1.17). Catalysed by gluconolactonase: GLAREA_09440.
* myo-Inositol => D-Glucuronate. myo-Inositol + Oxygen <=> D-Glucuronate + H2O (R01184, EC 1.13.99.1). Catalysed by inositol oxygenase: GLAREA_00284.
* D-Glucuronolactone <=> D-Glucarate. D-Glucuronolactone + NAD+ + 2 H2O <=> D-Glucarate + NADH + H+ (R02957, EC 1.2.1.3). Catalysed by aldehyde dehydrogenase (NAD+): GLAREA_01562, GLAREA_03708, GLAREA_08114, GLAREA_08697, GLAREA_12896.
* 2,5-Dioxopentanoate <=> 2-Oxoglutarate. 2,5-Dioxopentanoate + NADP+ + H2O <=> 2-Oxoglutarate + NADPH + H+ (R00264, EC 1.2.1.3). Catalysed by aldehyde dehydrogenase (NAD+): GLAREA_01562, GLAREA_03708, GLAREA_08114, GLAREA_08697, GLAREA_12896.
* Ascorbate => Monodehydroascorbate. 2 Ascorbate + Hydrogen peroxide <=> 2 Monodehydroascorbate + 2 H2O (R09540, EC 1.11.1.11). Catalysed by L-ascorbate peroxidase: GLAREA_10389.
* D-Arabinose <=> D-Arabinono-1,4-lactone. D-Arabinose + NAD+ <=> D-Arabinono-1,4-lactone + NADH + H+ (R01574, EC 1.1.1.116). Catalysed by D-arabinose 1-dehydrogenase: GLAREA_07656.
* D-Arabinono-1,4-lactone => Dehydro-D-arabinono-1,4-lactone. D-Arabinono-1,4-lactone + Oxygen <=> Dehydro-D-arabinono-1,4-lactone + Hydrogen peroxide (R02715, EC 1.1.3.37). Catalysed by D-arabinono-1,4-lactone oxidase: GLAREA_02371.

This pathway is Ascorbate and aldarate metabolism - Glarea lozoyensis.
KEGG pathway glz00053
Class: Metabolism > Carbohydrate metabolism
